Regulon: BnaC03g23450D targets
Species: Brassica napus
Database: PlantRegMap
Method: promoter motif matches that lie in conserved elements or pass the FunTFBS conservation filter

Targets with a functional binding site (FunTFBS) (87):
BnaC06g34390D, BnaC09g10280D, BnaC02g20460D, BnaA05g13850D, BnaC07g39620D, BnaC05g41030D, BnaC03g44650D, BnaC09g04710D, BnaA03g03740D, BnaC01g38970D, BnaC09g52680D, BnaA06g15280D, BnaC05g20420D, BnaC04g26840D, BnaA09g33400D, BnaC05g49760D, BnaA03g03750D, BnaA09g30900D, BnaA06g09010D, BnaA09g45710D, BnaC08g11670D, BnaC09g22180D, BnaC04g35530D, BnaC03g43530D, BnaA08g14780D,
BnaA09g45700D, BnaA03g51010D, BnaC01g44250D, BnaC05g17690D, BnaC08g39820D, BnaA02g27550D, BnaA09g19450D, BnaA10g05180D, BnaC03g63230D, BnaA07g00070D, BnaA09g33390D, BnaC05g16860D, BnaC09g16710D, BnaC07g38780D, BnaC09g04700D, BnaC04g55000D, BnaA09g21520D, BnaC05g04530D, BnaC05g00370D, BnaC08g40050D, BnaA05g35510D, BnaA09g24050D, BnaC09g28750D, BnaC03g40500D, BnaC03g01180D,
BnaA04g17140D, BnaA05g04330D, BnaC07g48190D, BnaC08g39830D, BnaC02g03280D, BnaA06g32460D, BnaA05g26030D, BnaC03g04870D, BnaA03g53250D, BnaC09g28760D, BnaAnng05870D, BnaA04g06090D, BnaA05g12640D, BnaC07g40540D, BnaC02g31010D, BnaA09g28830D, BnaC09g13890D, BnaA03g46050D, BnaA07g35640D, BnaA09g21510D, BnaA01g28260D, BnaA03g46510D, BnaA04g04510D, BnaA06g35550D, BnaA09g24670D,
BnaC09g01140D, BnaA03g37240D, BnaC05g40060D, BnaC02g42790D, BNACNNG02990D, BnaCnng03000D, BnaA06g10320D, BnaA10g00280D, BnaA05g16090D, BnaC03g71960D, BnaC07g44880D, BnaC06g20280D
